# Various types of N-glycan biosynthesis - Boleophthalmus pectinirostris (great blue-spotted mudskipper)
KEGG pathway bpec00513
Organism: Boleophthalmus pectinirostris (great blue-spotted mudskipper) (Eukaryotes > Animals > Fishes > other Teleostei)
Derived from the reference map by orthology, which does not show that the pathway is active here.
Class: Metabolism > Glycan biosynthesis and metabolism

[Reactions]
- (Glc)3 (GlcNAc)2 (Man)9 (PP-Dol)1 + Protein asparagine => Dolichyl diphosphate + (Glc)3 (GlcNAc)2 (Man)9 (Asn)1. Protein asparagine + G00008 <=> Dolichyl diphosphate + G00009 (R05976, EC 2.4.99.18). Catalysed by dolichyl-diphosphooligosaccharide---protein glycosyltransferase subunit 4: ost4 (110173945); dolichyl-diphosphooligosaccharide---protein glycosyltransferase: stt3a (110165010), 110167210, stt3b (110171602); dolichyl-diphosphooligosaccharide---protein glycosyltransferase subunit 1 (ribophorin I): rpn1 (110165765); dolichyl-diphosphooligosaccharide---protein glycosyltransferase subunit 2 (ribophorin II): rpn2 (110165716); dolichyl-diphosphooligosaccharide---protein glycosyltransferase subunit DAD1/OST2: dad1 (110170450); dolichyl-diphosphooligosaccharide---protein glycosyltransferase subunit DDOST/WBP1: ddost (110157983); dolichyl-diphosphooligosaccharide---protein glycosyltransferase subunit MAGT1/TUSC3: magt1 (110155798), tusc3 (110166202); oligosaccharyltransferase complex subunit OSTC: ostc (110159303); transmembrane protein 258: tmem258 (110167703); dolichyl-diphosphooligosaccharide--protein glycosyltransferase subunit KCP2: krtcap2 (110163123).
- (GlcNAc)2 (Man)9 (Asn)1 => (GlcNAc)2 (Man)8 (Asn)1. H2O + G00011 <=> D-Mannose + G10694 (R06722, EC 3.2.1.209). Catalysed by endoplasmic reticulum Man9GlcNAc2 1,2-alpha-mannosidase: man1b1b (110154656), 110164288.
- (GlcNAc)2 (Man)8 (Asn)1 => (GlcNAc)2 (Man)5 (Asn)1. G10694 + 3 H2O <=> G00012 + 3 D-Mannose (R12479, EC 3.2.1.113). Catalysed by mannosyl-oligosaccharide alpha-1,2-mannosidase: man1a2 (110156066), man1a1 (110166909), 110174250.
- (GlcNAc)2 (Man)5 (Asn)1 => (GlcNAc)3 (Man)5 (Asn)1. UDP-N-acetyl-D-glucosamine + G00012 <=> UDP + G00013 (R05983, EC 2.4.1.101). Catalysed by alpha-1,3-mannosyl-glycoprotein beta-1,2-N-acetylglucosaminyltransferase: mgat1b (110163468), mgat1a (110168068).
- (GlcNAc)3 (Man)5 (Asn)1 => (GlcNAc)3 (Man)3 (Asn)1. G00013 + 2 H2O <=> G00014 + 2 alpha-D-Mannose (R05984, EC 3.2.1.114). Catalysed by alpha-mannosidase II: 110153167, man2a2 (110165893).
- (GlcNAc)3 (Man)3 (Asn)1 => (GlcNAc)4 (Man)3 (Asn)1. UDP-N-acetyl-D-glucosamine + G00014 <=> UDP + G00015 (R05985, EC 2.4.1.143). Catalysed by alpha-1,6-mannosyl-glycoprotein beta-1,2-N-acetylglucosaminyltransferase: si:ch73-91k6.2 (110159416), mgat2 (110168298).
- (GlcNAc)4 (Man)3 (Asn)1 => Core fucose. GDP-L-fucose + G00015 <=> GDP + Core fucose (R05988, EC 2.4.1.68). Catalysed by glycoprotein 6-alpha-L-fucosyltransferase: fut8b (110164297).
- Core fucose => (Gal)2 (GlcNAc)4 (LFuc)1 (Man)3 (Asn)1. 2 UDP-D-galactose + Core fucose <=> 2 UDP + G00017 (R05989, EC 2.4.1.38). Catalysed by beta-1,4-galactosyltransferase 1: 110161009, b4galt1l (110168019); beta-1,4-galactosyltransferase 2: b4galt2 (110164179); beta-1,4-galactosyltransferase 3: b4galt3 (110164938), si:dkey-199f5.8 (110170479).
- (GlcNAc)3 (Man)3 (Asn)1 => (GlcNAc)3 (LFuc)1 (Man)3 (Asn)1. GDP-L-fucose + G00014 <=> GDP + G10770 (R09319, EC 2.4.1.68). Catalysed by glycoprotein 6-alpha-L-fucosyltransferase: fut8b.
- (Gal)1 (GlcNAc)3 (LFuc)1 (Man)3 (Asn)1 => (Gal)1 (GlcNAc)2 (LFuc)1 (Man)3 (Asn)1. G13057 + H2O <=> N-Acetyl-D-glucosamine + G13058 (R09323, EC 3.2.1.52). Catalysed by hexosaminidase: hexd (110155173).
- UDP-N-acetyl-D-glucosamine + N-Acetyl-D-glucosaminyldiphosphodolichol <=> UDP + N,N'-Chitobiosyldiphosphodolichol (R05970, EC 2.4.1.141). Catalysed by beta-1,4-N-acetylglucosaminyltransferase: zgc:92907 (110158990), alg13 (110166019); beta-1,4-N-acetylglucosaminyltransferase: alg14 (110174656).
- GDP-D-mannose + N,N'-Chitobiosyldiphosphodolichol <=> GDP + G00003 (R05972, EC 2.4.1.142). Catalysed by beta-1,4-mannosyltransferase: alg1 (110154480).
- GDP-D-mannose + G00003 <=> GDP + G00004 (R05973, EC 2.4.1.132). Catalysed by alpha-1,3/alpha-1,6-mannosyltransferase: alg2 (110171549).
- UDP-N-acetyl-D-glucosamine + G00015 <=> UDP + G00020 (R05987, EC 2.4.1.145). Catalysed by alpha-1,3-mannosylglycoprotein beta-1,4-N-acetylglucosaminyltransferase A/B: mgat4b (110165504), mgat4a (110173152), zgc:154054 (110173438).
- G00005 + GDP-D-mannose <=> G10526 + GDP (R06127, EC 2.4.1.131). Catalysed by alpha-1,2-mannosyltransferase: alg11 (110162928).
- G10526 + GDP-D-mannose <=> G00006 + GDP (R06128, EC 2.4.1.131). Catalysed by alpha-1,2-mannosyltransferase: alg11.
- GDP-D-mannose + G00004 <=> GDP + G00005 (R06238, EC 2.4.1.257). Catalysed by alpha-1,3/alpha-1,6-mannosyltransferase: alg2.
- Dolichyl phosphate D-mannose + G00006 <=> Dolichyl phosphate + G10595 (R06258, EC 2.4.1.258). Catalysed by alpha-1,3-mannosyltransferase: alg3 (110158566).
- Dolichyl phosphate D-mannose + G10596 <=> Dolichyl phosphate + G10597 (R06260, EC 2.4.1.260). Catalysed by alpha-1,6-mannosyltransferase: alg12 (110161826).
- Dolichyl phosphate D-mannose + G10597 <=> Dolichyl phosphate + G00007 (R06261, EC 2.4.1.261). Catalysed by alpha-1,2-mannosyltransferase: alg9 (110158466).

[Interactions and regulation (reference wiring, genes placed by orthology)]
- man1b1b/110164288 [MAN1B] is linked to man1a2/man1a1/110174250 [MAN1A_C] (relation type not given).
- man1a2/man1a1/110174250 [MAN1A_C] is linked to mgat1b/mgat1a (relation type not given).
- mgat1b/mgat1a is linked to man2a2/110153167 [MAN2] (relation type not given).
- man2a2/110153167 [MAN2] is linked to mgat2/si:ch73-91k6.2 (relation type not given).

[Other genes on the map]
- st3gal3b (110174824): CMP-N-acetylneuraminate-beta-1,4-galactoside alpha-2,3-sialyltransferase isoform X1 [K00781; EC 2.4.3.6]
- b4galnt4a (110165926): N-acetyl-beta-glucosaminyl-glycoprotein 4-beta-N-acetylgalactosaminyltransferase 1 [K09656, K09657; EC 2.4.1.244, 2.4.1.244]
- 110168307: carbohydrate sulfotransferase 8-like [K09672; EC 2.8.2.-]
- chst8 (110175351): carbohydrate sulfotransferase 8 [K09672; EC 2.8.2.-]
- hexb (110157349): beta-hexosaminidase subunit beta isoform X1 [K12373; EC 3.2.1.52]
- hexa (110163806): beta-hexosaminidase subunit alpha [K12373; EC 3.2.1.52]
- mgat4c (110155136): alpha-1,3-mannosyl-glycoprotein 4-beta-N-acetylglucosaminyltransferase C [K13748; EC 2.4.1.201, 2.4.1.145]
- 110162118: alpha-1,3-mannosyl-glycoprotein 4-beta-N-acetylglucosaminyltransferase C-like [K13748; EC 2.4.1.201, 2.4.1.145]

[Modules complete in this genome]
- N-glycosylation by oligosaccharyltransferase (M00072)
